Membrane Lipid Metabolism in Fimbriimonas ginsengisoli Gsoil 348
Subsystem of EMBL GEMs Fimbriimonas ginsengisoli Gsoil 348, a genome-scale metabolic model of Fimbriimonas ginsengisoli Gsoil 348. It holds 42 reactions and 11 genes.
The model file names no subsystems; reactions are grouped by the subsystem or pathway that their identifiers have in BiGG, VMH, KEGG or MetaCyc, so a group may be only a fragment of its pathway.

- 3-Oxododecanoyl-CoA + Coenzyme A -> Acetyl-CoA + Decanoyl-CoA (n-C10:0CoA) in the cytosol. Acetyl-CoA C-acyltransferase (decanoyl-CoA) (r) (EC 2.3.1.9), encoded by WP_025229198.1.
- 2 Acetyl-CoA <-> Acetoacetyl-CoA + Coenzyme A in the cytosol. Acetyl-CoA C-acetyltransferase (EC 2.3.1.9), encoded by WP_025229198.1.
- Acetoacetyl-CoA + Coenzyme A -> 2 Acetyl-CoA in the cytosol. 3-ketoacyl-CoA thiolase (EC 2.3.1.9), encoded by WP_025229198.1.
- Acetyl-CoA + Butanoyl-CoA <-> 3-Oxohexanoyl-CoA + Coenzyme A in the cytosol. Acetyl-CoA C-acyltransferase (butanoyl-CoA) (r) (EC 2.3.1.9), encoded by WP_025229198.1.
- 3-Oxohexanoyl-CoA + H+ + Nicotinamide adenine dinucleotide - reduced <-> (S)-3-Hydroxyhexanoyl-CoA + Nicotinamide adenine dinucleotide in the cytosol. 3-hydroxyacyl-CoA dehydrogenase (3-oxohexanoyl-CoA) (EC 1.1.1.35), encoded by WP_084179588.1.
- (S)-3-Hydroxyhexanoyl-CoA <-> H2O + Trans-Hex-2-enoyl-CoA in the cytosol. 3-hydroxyacyl-CoA dehydratase (3-hydroxyhexanoyl-CoA) (EC 4.2.1.74), no gene assigned.
- Flavin adenine dinucleotide oxidized + Hexanoyl-CoA (n-C6:0CoA) <-> Flavin adenine dinucleotide reduced + Trans-Hex-2-enoyl-CoA in the cytosol. Acyl-CoA dehydrogenase (hexanoyl-CoA) (EC 1.3.99.3), encoded by WP_025228237.1.
- Acetyl-CoA + Hexanoyl-CoA (n-C6:0CoA) <-> 3-Oxooctanoyl-CoA + Coenzyme A in the cytosol. Acetyl-CoA C-acyltransferase (hexanoyl-CoA) (r) (EC 2.3.1.9), encoded by WP_025229198.1.
- 3-Oxooctanoyl-CoA + H+ + Nicotinamide adenine dinucleotide - reduced <-> (S)-3-Hydroxyoctanoyl-CoA + Nicotinamide adenine dinucleotide in the cytosol. 3-hydroxyacyl-CoA dehydrogenase (3-oxooctanoyl-CoA) (EC 1.1.1.35), encoded by WP_084179588.1.
- (S)-3-Hydroxyoctanoyl-CoA <-> H2O + Trans-Oct-2-enoyl-CoA in the cytosol. 3-hydroxyacyl-CoA dehydratase (3-hydroxyoctanoyl-CoA) (EC 4.2.1.74), no gene assigned.
- Flavin adenine dinucleotide oxidized + Octanoyl-CoA (n-C8:0CoA) <-> Flavin adenine dinucleotide reduced + Trans-Oct-2-enoyl-CoA in the cytosol. Acyl-CoA dehydrogenase (octanoyl-CoA) (EC 1.3.99.3), encoded by WP_025228237.1.
- Acetyl-CoA + Octanoyl-CoA (n-C8:0CoA) <-> 3-Oxodecanoyl-CoA + Coenzyme A in the cytosol. Acetyl-CoA C-acyltransferase (octanoyl-CoA) (r) (EC 2.3.1.9), encoded by WP_025229198.1.
- 3-Oxodecanoyl-CoA + H+ + Nicotinamide adenine dinucleotide - reduced <-> (S)-3-Hydroxydecanoyl-CoA + Nicotinamide adenine dinucleotide in the cytosol. 3-hydroxyacyl-CoA dehydrogenase (3-oxodecanoyl-CoA) (EC 1.1.1.35), encoded by WP_084179588.1.
- (S)-3-Hydroxydecanoyl-CoA <-> Trans-Dec-2-enoyl-CoA + H2O in the cytosol. 3-hydroxyacyl-CoA dehydratase (3-hydroxydecanoyl-CoA) (EC 4.2.1.74), no gene assigned.
- Decanoyl-CoA (n-C10:0CoA) + Flavin adenine dinucleotide oxidized <-> Trans-Dec-2-enoyl-CoA + Flavin adenine dinucleotide reduced in the cytosol. Acyl-CoA dehydrogenase (decanoyl-CoA) (EC 1.3.99.3), encoded by WP_025228237.1.
- Acetyl-CoA + Dodecanoyl-CoA (n-C12:0CoA) <-> 3-Oxotetradecanoyl-CoA + Coenzyme A in the cytosol. Acetyl-CoA C-acyltransferase (dodecanoyl-CoA) (r) (EC 2.3.1.9), encoded by WP_025229198.1.
- 3-Oxotetradecanoyl-CoA + H+ + Nicotinamide adenine dinucleotide - reduced <-> (S)-3-Hydroxytetradecanoyl-CoA + Nicotinamide adenine dinucleotide in the cytosol. 3-hydroxyacyl-CoA dehydrogenase (3-oxotetradecanoyl-CoA) (EC 1.1.1.35), encoded by WP_084179588.1.
- (S)-3-Hydroxytetradecanoyl-CoA <-> H2O + Trans-Tetradec-2-enoyl-CoA in the cytosol. 3-hydroxyacyl-CoA dehydratase (3-hydroxytetradecanoyl-CoA) (EC 4.2.1.74), no gene assigned.
- Flavin adenine dinucleotide oxidized + Tetradecanoyl-CoA (n-C14:0CoA) <-> Flavin adenine dinucleotide reduced + Trans-Tetradec-2-enoyl-CoA in the cytosol. Acyl-CoA dehydrogenase (tetradecanoyl-CoA) (EC 1.3.99.3), encoded by WP_025228237.1.
- Acetyl-CoA + Tetradecanoyl-CoA (n-C14:0CoA) <-> 3-Oxohexadecanoyl-CoA + Coenzyme A in the cytosol. Acetyl-CoA C-acyltransferase (tetradecanoyl-CoA) (r) (EC 2.3.1.9), encoded by WP_025229198.1.
- 3-Oxohexadecanoyl-CoA + H+ + Nicotinamide adenine dinucleotide - reduced <-> (S)-3-Hydroxyhexadecanoyl-CoA + Nicotinamide adenine dinucleotide in the cytosol. 3-hydroxyacyl-CoA dehydrogenase (3-oxohexadecanoyl-CoA) (EC 1.1.1.35), encoded by WP_084179588.1.
- (S)-3-Hydroxyhexadecanoyl-CoA <-> H2O + Trans-Hexadec-2-enoyl-CoA in the cytosol. 3-hydroxyacyl-CoA dehydratase (3-hydroxyhexadecanoyl-CoA) (EC 4.2.1.74), no gene assigned.
- Flavin adenine dinucleotide oxidized + Palmitoyl-CoA (n-C16:0CoA) <-> Flavin adenine dinucleotide reduced + Trans-Hexadec-2-enoyl-CoA in the cytosol. Acyl-CoA dehydrogenase (hexadecanoyl-CoA) (EC 1.3.99.3), encoded by WP_025228237.1.
- (S)-3-Hydroxyhexadecanoyl-CoA + Nicotinamide adenine dinucleotide -> 3-Oxohexadecanoyl-CoA + H+ + Nicotinamide adenine dinucleotide - reduced in the cytosol. 3-hydroxyacyl-CoA dehydrogenase (3-oxohexadecanoyl-CoA) (EC 1.1.1.35), no gene assigned.
- 3-Oxooctadecanoyl-CoA + Coenzyme A <-> Acetyl-CoA + Palmitoyl-CoA (n-C16:0CoA) in the cytosol. Acetyl-CoA acyltransferase (hexadecanoyl-CoA), (r), encoded by WP_025229198.1.
- Acetyl-CoA + ATP + Bicarbonate -> ADP + H+ + Malonyl-CoA + Phosphate in the cytosol. Acetyl-CoA carboxylase (EC 6.4.1.2), no gene assigned.
- Acyl carrier protein + Malonyl-CoA <-> Coenzyme A + Malonyl-[acyl-carrier protein] in the cytosol. Malonyl-CoA-ACP transacylase (EC 2.3.1.86), encoded by WP_052547607.1 or (WP_025225831.1 and WP_052547607.1).
- Acetyl-ACP + H+ + Malonyl-[acyl-carrier protein] -> Acyl carrier protein + Acetoacetyl-ACP + CO2 in the cytosol. Beta-ketoacyl-ACP synthase (EC 2.3.1.86), encoded by WP_025225832.1 or WP_025226575.1 or (WP_025225832.1 and WP_025226575.1).
- Acyl carrier protein + Acetyl-CoA <-> Acetyl-ACP + Coenzyme A in the cytosol. Acetyl-CoA ACP transacylase (EC 2.3.1.86), encoded by WP_025225832.1 or WP_025226575.1.
- Acetyl-CoA + H+ + Malonyl-[acyl-carrier protein] -> Acetoacetyl-ACP + CO2 + Coenzyme A in the cytosol. Beta-ketoacyl-ACP synthase (2) (EC 2.3.1.180), encoded by WP_025225832.1 or WP_025226575.1 or (WP_025225832.1 and WP_025226575.1).
- Dodecanoyl-ACP (n-C12:0ACP) + 2 H+ + Malonyl-[acyl-carrier protein] + Nicotinamide adenine dinucleotide phosphate - reduced -> (R)-3-Hydroxytetradecanoyl-[acyl-carrier protein] + Acyl carrier protein + CO2 + Nicotinamide adenine dinucleotide phosphate in the cytosol. 3-hydroxy-myristoyl-ACP synthesis, encoded by (WP_025225832.1 and WP_025226549.1 and WP_025226575.1) or (WP_025225832.1 and WP_025226575.1 and WP_025226843.1) or (WP_025225832.1 and WP_025226575.1 and WP_025229295.1).
- H+ + Malonyl-[acyl-carrier protein] -> Acetyl-ACP + CO2 in the cytosol. Malonyl-ACP decarboxylase (EC 4.1.1.87), encoded by WP_025225832.1 or WP_025226575.1.
- Butanoyl-CoA + Flavin adenine dinucleotide oxidized <-> Crotonoyl-CoA + Flavin adenine dinucleotide reduced in the cytosol. Acyl-CoA dehydrogenase (butanoyl-CoA) (EC 1.3.99.3), encoded by WP_025228237.1.
- Dodecanoyl-CoA (n-C12:0CoA) + Flavin adenine dinucleotide oxidized -> Trans-Dodec-2-enoyl-CoA + Flavin adenine dinucleotide reduced in the cytosol. Acyl-CoA dehydrogenase (dodecanoyl-CoA) (EC 1.3.99.3), encoded by WP_025228237.1.
- (S)-3-Hydroxydodecanoyl-CoA <-> Trans-Dodec-2-enoyl-CoA + H2O in the cytosol. 3-hydroxyacyl-CoA dehydratase (3-hydroxydodecanoyl-CoA) (EC 4.2.1.74), no gene assigned.
- Flavin adenine dinucleotide oxidized + Stearoyl-CoA (n-C18:0CoA) <-> Flavin adenine dinucleotide reduced + Trans-Octadec-2-enoyl-CoA in the cytosol. Acyl-CoA dehydrogenase (octadecanoyl-CoA), encoded by WP_025228237.1.
- Octadecenoyl-CoA (n-C18:1CoA) <-> Trans-Octadec-2-enoyl-CoA in the cytosol. 3-cis-2-trans-enoyl-CoA isomerase (EC 5.3.3.8), no gene assigned.
- (S)-3-Hydroxyoctadecanoyl-CoA <-> H2O + Trans-Octadec-2-enoyl-CoA in the cytosol. 3-hydroxyacyl-CoA dehydratase (3-hydroxyoctadecanoyl-CoA) (EC 4.2.1.134), no gene assigned.
- 3-Oxododecanoyl-CoA + H+ + Nicotinamide adenine dinucleotide - reduced <-> (S)-3-Hydroxydodecanoyl-CoA + Nicotinamide adenine dinucleotide in the cytosol. 3-hydroxyacyl-CoA dehydrogenase (3-oxododecanoyl-CoA) (EC 1.1.1.35), encoded by WP_084179588.1.
- 3-Oxooctadecanoyl-CoA + H+ + Nicotinamide adenine dinucleotide - reduced <-> (S)-3-Hydroxyoctadecanoyl-CoA + Nicotinamide adenine dinucleotide in the cytosol. 3-hydroxyacyl-CoA dehydrogenase (3-oxooctadecanoyl-CoA), peroxisomal (EC 1.1.1.35), no gene assigned.
- H2O + 0.02 CDPdiacylglycerol (E coli) -> CMP + 2 H+ + 0.02 Phosphatidate (E.coli) in the cytosol. CDP-Diacylglycerol pyrophostatase (Ecoli), no gene assigned.
- CTP + H+ + 0.02 Phosphatidate (E.coli) <-> Diphosphate + 0.02 CDPdiacylglycerol (E coli) in the cytosol. CDP-Diacylglycerol synthetase (Ecoli), encoded by WP_025226281.1.